A KEGG organism pathway
Organism: Gemmatimonas groenlandica (Prokaryotes > Bacteria > Gemmatimonadota > Gemmatimonas)
Projected from a reference pathway through KEGG orthologs, so not all of it need apply to this organism.
Only part of this genome's gene assignments is listed here.

## Genes
* HKW67_18015: peptidylprolyl isomerase [K03767; EC 5.2.1.8]

This pathway is Viral life cycle - HIV-1 - Gemmatimonas groenlandica.
KEGG pathway ggr03250
Class: Genetic Information Processing > Information processing in viruses
